Other glycan degradation - Natronosporangium hydrolyticum
KEGG pathway nhy00511
Organism: Natronosporangium hydrolyticum (Prokaryotes > Bacteria > Actinomycetota > Natronosporangium)
Projected from a reference pathway through KEGG orthologs, so not all of it need apply to this organism.
Class: Metabolism > Glycan biosynthesis and metabolism

Genes
- JQS43_10350: alpha-L-fucosidase [K01206; EC 3.2.1.51]
- JQS43_11055: hypothetical protein [K01191; EC 3.2.1.24]
- JQS43_14370: glycoside hydrolase family 95 protein [K15923; EC 3.2.1.51]
- JQS43_16895: DUF4981 domain-containing protein [K01190; EC 3.2.1.23]
- JQS43_18820: glycoside hydrolase family 2 protein [K01192; EC 3.2.1.25]
